Propanoate degradation in Auraticoccus monumenti

Class: Organic acid metabolism. Proteins placed by automatic annotation (unreviewed entries).

Member: aconitate hydratase (EC 4.2.1.3). Genes: SAMN04489747_3227 (A0A1G7CCB4)
  citrate = D-threo-isocitrate [RHEA:10336]
Member: 3-isopropylmalate dehydratase (EC 4.2.1.33). Genes: leuC (SAMN04489747_3331, A0A1G7CQN2)
  (2R,3S)-3-isopropylmalate = (2S)-2-isopropylmalate [RHEA:32287]
